Organism: Rhipidura dahli. Proteins placed by automatic annotation (unreviewed entries).

Sub-pathway: myo-inositol from D-glucose 6-phosphate
Step 1 of 2: inositol-3-phosphate synthase (EC 5.5.1.4). Genes: Isyna1a (RHIDAH_R15093, A0A7K9WQD0)
  D-glucose 6-phosphate = 1D-myo-inositol 3-phosphate [RHEA:10716]
Step 2 of 2: inositol-phosphate phosphatase (EC 3.1.3.25). Genes: Impa2 (RHIDAH_R07956, A0A7K9VTT0)
  a myo-inositol phosphate + H2O = myo-inositol + phosphate [RHEA:24056]

Not placed at a step:
Other members. Genes: Impa1 (RHIDAH_R01958, A0A7K9WKV8)

Pathway: myo-inositol biosynthesis (polyol metabolism) in Rhipidura dahli.
